Mannose type O-glycan biosynthesis - Streptacidiphilus sp. P02-A3a
KEGG pathway strh00515
Organism: Streptacidiphilus sp. P02-A3a (Prokaryotes > Bacteria > Actinomycetota > Streptacidiphilus)
Projected from a reference pathway through KEGG orthologs, so not all of it need apply to this organism.
Class: Metabolism > Glycan biosynthesis and metabolism

## Reactions
Dolichyl phosphate D-mannose + [Protein]-L-serine => (Man)1 (Ser/Thr)1. Dolichyl phosphate D-mannose + [Protein]-L-serine <=> Dolichyl phosphate + G13027 (R07620, EC 2.4.1.109). Catalysed by dolichyl-phosphate-mannose-protein mannosyltransferase: GXP74_35935.
